A KEGG organism pathway
Organism: Corynebacterium mustelae (Prokaryotes > Bacteria > Actinomycetota > Corynebacterium)
The steps and any description are KEGG's general ones. This genome's genes are matched to them by orthology.

Reaction sequence 1 (genes listed for only part of it)
Step 1: Pyruvate => (R)-2-Methylmalate. Reaction R07399. No gene is listed for this step.
Step 2: (R)-2-Methylmalate <=> 2-Methylmaleate. (R)-2-Methylmalate <=> 2-Methylmaleate + H2O (R03896, EC 4.2.1.35). Catalysed by 3-isopropylmalate/(R)-2-methylmalate dehydratase large subunit: leuC (CMUST_07190); 3-isopropylmalate/(R)-2-methylmalate dehydratase small subunit: leuD (CMUST_07195).
Step 3: 2-Methylmaleate <=> D-erythro-3-Methylmalate. 2-Methylmaleate + H2O <=> D-erythro-3-Methylmalate (R03898, EC 4.2.1.35). Catalysed by 3-isopropylmalate/(R)-2-methylmalate dehydratase large subunit: leuC; 3-isopropylmalate/(R)-2-methylmalate dehydratase small subunit: leuD.
Step 4: D-erythro-3-Methylmalate <=> 2-Oxobutanoate. 2-Oxobutanoate + CO2 + NADH + H+ <=> D-erythro-3-Methylmalate + NAD+ (R00994, EC 1.1.1.85). Catalysed by 3-isopropylmalate dehydrogenase: leuB (CMUST_07050).

Further reactions
Pyruvate => (S)-2-Acetolactate. (S)-2-Acetolactate + CO2 <=> 2 Pyruvate (R00226, EC 2.2.1.6). Catalysed by acetolactate synthase I/II/III large subunit: ilvB (CMUST_06990); acetolactate synthase I/III small subunit: ilvH (CMUST_06995).

The pathway described above: C5-Branched dibasic acid metabolism - Corynebacterium mustelae
KEGG pathway cmv00660
Class: Metabolism > Carbohydrate metabolism
